Lipid IV(A) biosynthesis in Saltatorellus ferox

Class: Glycolipid biosynthesis. Proteins placed by automatic annotation (unreviewed entries).

Sub-pathway: lipid IV(A) from (3R)-3-hydroxytetradecanoyl-[acyl-carrier-protein] and UDP-N-acetyl-alpha-D-glucosamine
Step 2 of 6: UDP-3-O-acyl-N-acetylglucosamine deacetylase (EC 3.5.1.108); 3-hydroxyacyl-[acyl-carrier-protein] dehydratase (EC 4.2.1.59). Genes: lpxC (Poly30_21310, A0A518ERA6)
  a UDP-3-O-[(3R)-3-hydroxyacyl]-N-acetyl-alpha-D-glucosamine + H2O = a UDP-3-O-[(3R)-3-hydroxyacyl]-alpha-D-glucosamine + acetate [RHEA:67816]
  a (3R)-hydroxyacyl-[ACP] = a (2E)-enoyl-[ACP] + H2O [RHEA:13097]
Step 6 of 6: tetraacyldisaccharide 4'-kinase (EC 2.7.1.130). Genes: lpxK (Poly30_20990, A0A518ER78)
  a lipid A disaccharide + ATP = a lipid IVA + ADP + H(+) [RHEA:67840]
